Pathway: Sulfur relay system - Denitrovibrio acetiphilus
KEGG pathway dap04122
Organism: Denitrovibrio acetiphilus (Prokaryotes > Bacteria > Deferribacterota > Denitrovibrio)
Genes are placed on KEGG's reference pathway by orthology. The organism may not use every step.
Class: Genetic Information Processing > Folding, sorting and degradation

Interactions and regulation (reference wiring, genes placed by orthology)
Dacet_1243 [iscS]/Dacet_2400 [iscS] activates Dacet_1787 [TST].
Dacet_1243 [iscS]/Dacet_2400 [iscS] activates Dacet_1116 [moeB].

Genes
Dacet_1243: Cysteine desulfurase [K04487; EC 2.8.1.7]
Dacet_2400: Cysteine desulfurase [K04487; EC 2.8.1.7]
Dacet_1787: Rhodanese domain protein [K01011; EC 2.8.1.1, 2.8.1.2]
Dacet_2273: tRNA(5-methylaminomethyl-2-thiouridylate)-methyl transferase [K00566; EC 2.8.1.13]
Dacet_0143: molybdopterin converting factor, large subunit [K03635; EC 2.8.1.12]
Dacet_2442: molybdenum cofactor biosynthesis protein
Dacet_1116: UBA/THIF-type NAD/FAD binding protein [K21029; EC 2.7.7.80]
Dacet_0075: molybdenum cofactor biosynthesis protein
